# Photosynthesis > calvin cycle > ribulose-1,5-bisphosphat carboxylase/oxygenase (RuBisCo) activity > RuBisCo assembly > CPN60 chaperonin heterodimer > subunit beta

Organism: Ananas comosus
Source: MapMan bin assignment (PLAZA 5.0)

Genes assigned to this bin (1):
- LOC109727298 (ruBisCO large subunit-binding protein subunit beta, chloroplastic)

Identifier: 1.2.1.2.1.2
Parent bin: Photosynthesis > calvin cycle > ribulose-1,5-bisphosphat carboxylase/oxygenase (RuBisCo) activity > RuBisCo assembly > CPN60 chaperonin heterodimer
